Oxidative Phosphorylation in Nocardioides luteus BAFB
Subsystem of EMBL GEMs Nocardioides luteus BAFB, a genome-scale metabolic model of Nocardioides luteus BAFB. It holds 18 reactions and 34 genes.
The model file names no subsystems; reactions are grouped by the subsystem or pathway that their identifiers have in BiGG, VMH, KEGG or MetaCyc, so a group may be only a fragment of its pathway.

1. Calcium transport via ABC system (CA2abc), EC 3.6.3.8
   ATP [cytosol] + H2O [cytosol] + Calcium [extracellular space] -> ADP [cytosol] + Calcium [cytosol] + H+ [cytosol] + Phosphate [cytosol]
   Genes: WP_071326918.1

2. Glucose dehydrogenase (ubiquinone-8 as acceptor) (periplasm) (GLCDpp)
   Ubiquinone-8 [cytosol] + D-Glucose [periplasm] + H2O [periplasm] -> Ubiquinol-8 [cytosol] + D-Gluconate [periplasm] + H+ [periplasm]
   Genes: WP_045547610.1 or WP_045550072.1 or WP_045550187.1

3. L-Lactate dehydrogenase (ubiquinone) (L_LACD2), EC 1.1.2.3
   L-Lactate + Ubiquinone-8 -> Pyruvate + Ubiquinol-8  (cytosol)
   Genes: WP_045548259.1 or WP_045550732.1 or (WP_045551406.1 and WP_045551407.1 and WP_045551408.1)

4. Pyruvate oxidase (POX)
   H2O + Pyruvate + Ubiquinone-8 -> Acetate + CO2 + Ubiquinol-8  (cytosol)
   Genes: WP_045548451.1

5. L-Lactate dehydrogenase (menaquinone) (L_LACD3), EC 1.1.2.3
   L-Lactate + Menaquinone 8 -> Menaquinol 8 + Pyruvate  (cytosol)
   Genes: WP_045548259.1 or WP_045550732.1 or (WP_045551406.1 and WP_045551407.1 and WP_045551408.1)

6. NADH dehydrogenase (menaquinone-8 & 0 protons) (NADH10)
   H+ + Menaquinone 8 + NADH -> Menaquinol 8 + NAD+  (cytosol)
   Genes: WP_052694063.1

7. NADH dehydrogenase (ubiquinone-8 ) (NADH5)
   H+ + NADH + Ubiquinone-8 -> NAD+ + Ubiquinol-8  (cytosol)
   Genes: WP_045550535.1 or WP_052694063.1

8. NADH dehydrogenase (demethylmenaquinone-8 & 0 protons) (NADH9)
   2-Demethylmenaquinone 8 + H+ + NADH -> 2-Demethylmenaquinol 8 + NAD+  (cytosol)
   Genes: WP_052694063.1

9. NADPH Quinone Reductase (Ubiquinone-8) (NADPHQR2)
   H+ + NADPH + Ubiquinone-8 -> NADP+ + Ubiquinol-8  (cytosol)
   Genes: WP_045548966.1 or WP_045550390.1

10. NAD transhydrogenase (NADTRHD), EC 1.6.1.3
   NAD+ + NADPH -> NADH + NADP+  (cytosol)
   Genes: WP_045550911.1 and WP_045550912.1

11. Nitrate reductase (Ubiquinol-8) (NO3R1)
   2 H+ [cytosol] + Nitrate [cytosol] + Ubiquinol-8 [cytosol] -> H2O [cytosol] + Nitrite [cytosol] + Ubiquinone-8 [cytosol] + 2 H+ [extracellular space]

12. Nitrite Reductase (NADH) (NTRIR2x), EC 1.7.1.4
   5 H+ + 3 NADH + Nitrite -> 2 H2O + 3 NAD+ + Ammonium  (cytosol)
   Genes: (WP_045547156.1 and WP_045550877.1) or (WP_045547157.1 and WP_045547158.1) or (WP_045547157.1 and WP_045547158.1 and WP_045551323.1)

13. QRr
   H+ + NADPH + Ubiquinone -> NADP+ + Ubiquinol  (cytosol)
   Genes: WP_045550953.1

14. NAD(P) transhydrogenase (THD2), EC 1.6.1.1
   NADH [cytosol] + NADP+ [cytosol] + 2 H+ [extracellular space] -> 2 H+ [cytosol] + NAD+ [cytosol] + NADPH [cytosol]
   Genes: WP_045550911.1 and WP_045550912.1

15. NAD(P) transhydrogenase (periplasm) (THD2pp), EC 1.6.1.1
   NADH [cytosol] + NADP+ [cytosol] + 2 H+ [periplasm] -> 2 H+ [cytosol] + NAD+ [cytosol] + NADPH [cytosol]
   Genes: WP_045550911.1 and WP_045550912.1

16. Thioredoxin reductase (NADPH) (TRDR), EC 1.8.1.9
   H+ + NADPH + Oxidized thioredoxin -> NADP+ + Reduced thioredoxin  (cytosol)
   Genes: WP_045547220.1 or WP_045547253.1 or WP_045547394.1 or WP_045547938.1 or WP_045549358.1

17. CYO1a
   2 H+ [cytosol] + 2 Ferricytochrome c [cytosol] + Ubiquinol [cytosol] -> 2 H+ [extracellular space] + 2 Ferrocytochrome c C42H53FeN8O6S2 [cytosol] + Ubiquinone [cytosol]
   Genes: WP_045550565.1 and WP_052693942.1 and WP_084101399.1

18. CYO1b
   0.5 O2 + 2 Ferrocytochrome c C42H53FeN8O6S2 -> H2O + 2 Ferricytochrome c  (cytosol)
   Genes: WP_045547805.1 and WP_045551527.1 and WP_052694165.1 and WP_084101397.1